# Toll-like receptor signaling pathway - Zonotrichia albicollis (white-throated sparrow)
KEGG pathway zab04620
Organism: Zonotrichia albicollis (white-throated sparrow) (Eukaryotes > Animals > Birds > Passeriformes)
Genes are placed on KEGG's reference pathway by orthology. The organism may not use every step.
Class: Organismal Systems > Immune system

[Interactions and regulation (reference wiring, genes placed by orthology)]
- 102074361 [TLR1] binds TLR2.
- TLR2 activates RAC1 and the complex of MYD88 + TOLLIP + TIRAP.
- RAC1 activates PIK3CB group (PIK3CB, PIK3CD, PIK3CA, PIK3R3, PIK3R1, PIK3R2).
- PIK3CB group indirectly activates AKT1/AKT3.
- AKT1/AKT3 indirectly activates NFKB1.
- NFKB1 induces expression of IL1B, IL6, IL12B, 102061974 [IL8]/102062262 [IL8]/102062801 [IL8], 102063911 [CCL5]/102072063 [CCL5] and 102064262 [CCL4]/102064084 [CCL4].
- LY96 binds TLR4.
- TLR4 activates MYD88.
- MYD88 activates IRAK4 and FADD.
- FADD activates CASP8.
- IRAK4 activates TRAF6.
- TRAF6 activates MAP3K7.
- MAP3K7 activates IKBKB, MAP2K3/MAP2K6 and MAP2K4 by phosphorylation.
- IKBKB phosphorylates NFKBIA.
- NFKBIA inhibits NFKB1.
- MAP2K4 phosphorylates MAPK8/MAPK9/MAPK10.
- MAPK8/MAPK9/MAPK10 phosphorylates JUN.
- JUN induces expression of IL1B, IL6, IL12B, 102061974 [IL8]/102062262 [IL8]/102062801 [IL8], 102063911 [CCL5]/102072063 [CCL5] and 102064262 [CCL4]/102064084 [CCL4].
- MAP2K3/MAP2K6 phosphorylates MAPK14 group (MAPK14, MAPK12, MAPK11, MAPK13).
- MAPK14 group activates JUN.
- 102074167 [TLR6] binds TLR2.
- The complex of MYD88 + TIRAP activates TRAF6.
- TAB1 binds TAB2 and MAP3K7.
- The complex of IKBKB + CHUK activates NFKB1.
- TLR5 activates MYD88.
- RIPK1 inhibits TRAF6.
- MAP3K8 inhibits NFKB1.
- MAP3K8 phosphorylates MAP2K1/MAP2K2.
- MAP2K1/MAP2K2 phosphorylates MAPK1.
- MAPK1 activates JUN.
- TLR3 activates TICAM1.
- TICAM1 activates TRAF3 and the complex of TRAF6 + RIPK1.
- The complex of TRAF6 + RIPK1 activates MAP3K7.
- TRAF3 activates TBK1.
- TBK1 activates IRF7 by phosphorylation.
- IRF7 induces expression of 102061452 [IFNA]/102064879 [IFNA] and 102066024 [IFNB].
- TLR7 binds MYD88.
- IRAK4 binds TRAF6.
- TRAF6 activates IRF7 by phosphorylation.
- SPP1 activates IRF7.
- CHUK phosphorylates IRF7.
- 102061452 [IFNA]/102064879 [IFNA] activates IFNAR1/IFNAR2.
- IFNAR1/IFNAR2 activates JAK1.
- JAK1 activates STAT1.
- 102066024 [IFNB] activates IFNAR1/IFNAR2.

[Genes]
- 102074361: toll-like receptor 1 [K05398]
- TLR2 (102063127): toll-like receptor 2 [K10159]
- 102074167: toll-like receptor 6 [K10169]
- LY96 (102068850): lymphocyte antigen 96 [K05400]
- TLR3 (102064734): toll-like receptor 3 [K05401]
- TLR4 (102066609): toll-like receptor 4 [K10160]
- TLR5 (102071973): LOW QUALITY PROTEIN: toll-like receptor 5 [K10168]
- TLR7 (102072608): toll-like receptor 7 [K05404]
- CTSK (102060957): cathepsin K [K01371; EC 3.4.22.38]
- RAC1 (102073929): ras-related C3 botulinum toxin substrate 1 [K04392]
- PIK3CB (102064934): phosphatidylinositol 4,5-bisphosphate 3-kinase catalytic subunit beta isoform [K00922; EC 2.7.1.153]
- PIK3CD (102075147): phosphatidylinositol 4,5-bisphosphate 3-kinase catalytic subunit delta isoform isoform X2 [K00922; EC 2.7.1.153]
- PIK3CA (102069576): phosphatidylinositol 4,5-bisphosphate 3-kinase catalytic subunit alpha isoform [K00922; EC 2.7.1.153]
- PIK3R3 (102072114): phosphatidylinositol 3-kinase regulatory subunit gamma [K02649]
- PIK3R1 (102070553): phosphatidylinositol 3-kinase regulatory subunit alpha isoform X1 [K02649]
- PIK3R2 (102060529): phosphatidylinositol 3-kinase regulatory subunit beta [K02649]
- AKT1 (102070994): RAC-alpha serine/threonine-protein kinase [K04456; EC 2.7.11.1]
- AKT3 (102071413): RAC-gamma serine/threonine-protein kinase isoform X1 [K04456; EC 2.7.11.1]
- TOLLIP (102063446): toll-interacting protein isoform X1 [K05402]
- MYD88 (102073247): myeloid differentiation primary response protein MyD88 [K04729]
- TIRAP (102060771): toll/interleukin-1 receptor domain-containing adapter protein [K05403]
- FADD (102064080): FAS-associated death domain protein [K02373]
- CASP8 (102073459): caspase-8-like [K04398; EC 3.4.22.61]
- CASP8 (102073111): caspase-8 [K04398; EC 3.4.22.61]
- IRAK4 (102069806): interleukin-1 receptor-associated kinase 4 isoform X1 [K04733; EC 2.7.11.1]
- TRAF6 (102065554): TNF receptor-associated factor 6 isoform X2 [K03175; EC 2.3.2.27]
- TAB1 (102067079): TGF-beta-activated kinase 1 and MAP3K7-binding protein 1 [K04403]
- TAB2 (102062120): TGF-beta-activated kinase 1 and MAP3K7-binding protein 2 isoform X1 [K04404]
- MAP3K7 (102066192): mitogen-activated protein kinase kinase kinase 7 isoform X1 [K04427; EC 2.7.11.25]
- CHUK (102074629): inhibitor of nuclear factor kappa-B kinase subunit alpha [K04467; EC 2.7.11.10]
- IKBKB (102073615): inhibitor of nuclear factor kappa-B kinase subunit beta [K07209; EC 2.7.11.10]
- NFKBIA (102060600): NF-kappa-B inhibitor alpha [K04734]
- NFKB1 (102071106): nuclear factor NF-kappa-B p105 subunit isoform X2 [K02580]
- MAP3K8 (102070099): mitogen-activated protein kinase kinase kinase 8 [K04415; EC 2.7.11.25]
- MAP2K1 (102061434): dual specificity mitogen-activated protein kinase kinase 1 [K04368; EC 2.7.12.2]
- MAP2K2 (102064782): dual specificity mitogen-activated protein kinase kinase 2 [K04369; EC 2.7.12.2]
- MAPK1 (102066965): mitogen-activated protein kinase 1 [K04371; EC 2.7.11.24]
- MAP2K3 (102069824): dual specificity mitogen-activated protein kinase kinase 3 [K04432; EC 2.7.12.2]
- MAP2K6 (102067681): dual specificity mitogen-activated protein kinase kinase 6 [K04433; EC 2.7.12.2]
- MAP2K4 (102069081): dual specificity mitogen-activated protein kinase kinase 4 [K04430; EC 2.7.12.2]
- MAPK14 (102067210): mitogen-activated protein kinase 14 isoform X1 [K04441; EC 2.7.11.24]
- MAPK12 (102063173): mitogen-activated protein kinase 12 isoform X1 [K04441; EC 2.7.11.24]
- MAPK11 (102063357): mitogen-activated protein kinase 11 isoform X1 [K04441; EC 2.7.11.24]
- MAPK13 (102067622): mitogen-activated protein kinase 13 [K04441; EC 2.7.11.24]
- MAPK8 (102060543): mitogen-activated protein kinase 8 isoform X3 [K04440; EC 2.7.11.24]
- MAPK9 (102068975): mitogen-activated protein kinase 9 isoform X1 [K04440; EC 2.7.11.24]
- MAPK10 (102070887): mitogen-activated protein kinase 10 isoform X1 [K04440; EC 2.7.11.24]
- JUN (102064401): transcription factor AP-1 [K04448]
- IL1B (102073217): interleukin-1 beta isoform X1 [K04519]
- IL6 (102065743): interleukin-6 [K05405]
- IL12B (102064202): interleukin-12 subunit beta [K05425]
- 102061974: interleukin-8-like isoform X1 [K10030]
- 102062262: interleukin-8-like [K10030]
- 102062801: interleukin-8-like [K10030]
- 102063911: C-C motif chemokine 5 [K12499]
- 102072063: C-C motif chemokine 5 [K12499]
- 102064262: C-C motif chemokine 4 homolog [K12964]
- 102064084: C-C motif chemokine 4 homolog [K12964]
- TICAM1 (102062494): TIR domain-containing adapter molecule 1 [K05842]
- RIPK1 (102066640): receptor-interacting serine/threonine-protein kinase 1 [K02861; EC 2.7.11.1]
- IRF7 (102069248): interferon regulatory factor 7 isoform X1 [K09447]
- SPP1 (102065208): osteopontin [K06250]
- TBK1 (102060602): serine/threonine-protein kinase TBK1 [K05410; EC 2.7.11.10]
- TRAF3 (102062693): TNF receptor-associated factor 3 isoform X1 [K03174]
- CD40 (102069643): tumor necrosis factor receptor superfamily member 5 isoform X1 [K03160]
- 102074169: T-lymphocyte activation antigen CD80 [K05412]
- CD86 (102062169): T-lymphocyte activation antigen CD86 [K05413]
- 102061452: interferon beta [K05414]
- 102064879: interferon alpha-1 [K05414]
- 102066024: interferon [K05415]
- IFNAR1 (102074021): interferon alpha/beta receptor 1 [K05130]
- IFNAR2 (102067224): interferon alpha/beta receptor 2 [K05131]
- JAK1 (102069725): tyrosine-protein kinase JAK1 [K11217; EC 2.7.10.2]
- STAT1 (102075199): signal transducer and activator of transcription 1-alpha/beta [K11220]
